MapMan bin: Cell cycle organisation > mitosis and meiosis > meiotic recombination > meiotic double strand break initiation > meiotic topoisomerase-VI complex > component a/SPO11
Species: Spirodela polyrhiza
Database: MapMan bin assignment (PLAZA 5.0)
Identifier: 13.3.5.2.1.1
Parent bin: Cell cycle organisation > mitosis and meiosis > meiotic recombination > meiotic double strand break initiation > meiotic topoisomerase-VI complex

Genes assigned to this bin (1):
- Spipo21G0040000
